One subsystem of Path2Models BMID000000142164, a genome-scale metabolic model of Sphingomonas sp. MM-1: 8 reactions and 10 genes.
The model assigns no subsystems; reactions are grouped by the KEGG pathway of their KEGG reaction, so a group may be only a fragment of its pathway. Arrows are two-way because the pipeline did not curate directions.

1. L-cysteine:[ThiI] sulfurtransferase, EC 2.8.1.7
   L-cysteine zwitterion + [Enzyme]-cysteine <=> L-alanine zwitterion + [Enzyme]-S-sulfanylcysteine  (intracellular)
   Genes: G432_03425 or G432_03430 or G432_08790

2. ATP:4-amino-2-methyl-5-phosphomethylpyrimidine phosphotransferase, EC 2.7.4.7
   2-Methyl-4-amino-5-hydroxymethylpyrimidine diphosphate + ADP <=> ATP + 4-amino-2-methyl-5-phosphonatomethylpyrimidine(2-)  (intracellular)
   Genes: G432_03250

3. ATP:4-amino-5-hydroxymethyl-2-methylpyrimidine 5-phosphotransferase, EC 2.7.1.49
   H(+) + ADP + 4-amino-2-methyl-5-phosphonatomethylpyrimidine(2-) <=> ATP + 4-amino-5-hydroxymethyl-2-methylpyrimidine  (intracellular)
   Genes: G432_03250

4. R03472
   4-amino-5-hydroxymethyl-2-methylpyrimidine <=> 5-amino-1-(5-phosphonato-D-ribosyl)imidazol-3-ium  (intracellular)
   Genes: G432_07830

5. 2-methyl-4-amino-5-hydroxymethylpyrimidine-diphosphate:4-methyl-5-(2-phosphoethyl)-thiazole 2-methyl-4-aminopyridine-5-methenyltransferase, EC 2.5.1.3
   H(+) + 2-Methyl-4-amino-5-hydroxymethylpyrimidine diphosphate + 4-methyl-5-(2-phosphonatooxyethyl)thiazole(2-) <=> diphosphate(3-) + thiamine(1+) monophosphate(2-)  (intracellular)
   Genes: G432_10115 or G432_17840

6. ATP:thiamin-phosphate phosphotransferase, EC 2.7.4.16
   ATP + thiamine(1+) monophosphate(2-) <=> ADP + Thiamine diphosphate  (intracellular)
   Genes: G432_05730

7. Thiamin diphosphate phosphohydrolase, EC 3.6.1.15
   H2O + Thiamine diphosphate <=> H(+) + thiamine(1+) monophosphate(2-) + phosphate  (intracellular)
   Genes: G432_05730

8. 1-Deoxy-D-xylulose-5-phosphate pyruvate-lyase (carboxylating), EC 2.2.1.7
   H(+) + pyruvate + D-glyceraldehyde 3-phosphate <=> CO(2) + 1-deoxy-D-xylulose 5-phosphate(2-)  (intracellular)
   Genes: G432_09140 or G432_14020

Subsystem: Thiamine metabolism